Menaquinone biosynthesis in Maribacter cobaltidurans

Class: Quinol/quinone metabolism. Proteins placed by automatic annotation (unreviewed entries).

Sub-pathway: menaquinol from 1,4-dihydroxy-2-naphthoate
Step 1 of 2: 1,4-dihydroxy-2-naphthoate polyprenyltransferase (EC 2.5.1.74). Genes: menA (CJ263_00405, A0A223V0I3)
  an all-trans-polyprenyl diphosphate + 1,4-dihydroxy-2-naphthoate + H(+) = a 2-demethylmenaquinol + CO2 + diphosphate [RHEA:26478]
Step 2 of 2: demethylmenaquinone methyltransferase (EC 2.1.1.163). Genes: menG (CJ263_13750, A0A223VBQ0)
  a 2-demethylmenaquinol + S-adenosyl-L-methionine = a menaquinol + S-adenosyl-L-homocysteine + H(+) [RHEA:42640]

Not placed at a step:
Member: 2-succinyl-5-enolpyruvyl-6-hydroxy-3-cyclohexene-1-carboxylic-acid synthase (EC 2.2.1.9). Genes: menD (CJ263_00425, A0A223V180)
  isochorismate + 2-oxoglutarate + H(+) = 5-enolpyruvoyl-6-hydroxy-2-succinyl-cyclohex-3-ene-1-carboxylate + CO2 [RHEA:25593]
Member: 1,4-dihydroxy-2-naphthoyl-CoA synthase (EC 4.1.3.36). Genes: menB (CJ263_19325, A0A223VA06)
  2-succinylbenzoyl-CoA + H(+) = 1,4-dihydroxy-2-naphthoyl-CoA + H2O [RHEA:26562]
